Gut microbiome atlas model msp_1085: Valine, leucine and isoleucine degradation
Organism: unclassified Oscillibacter (metagenomic species pangenome msp_1085)
3 reactions.
The model file names no subsystems; reactions are grouped by the subsystem or pathway that their identifiers have in BiGG, VMH, KEGG or MetaCyc, so a group may be only a fragment of its pathway.

1. L-Leucine:2-oxoglutarate aminotransferase, EC 2.6.1.42, 2.6.1.6, 2.6.1.67
   2-Oxoglutarate + L-Leucine <=> L-Glutamate + 4MOP  (cytosol)

2. L-Valine:2-oxoglutarate aminotransferase, EC 2.6.1.42, 2.6.1.6
   2-Oxoglutarate + L-Valine <=> L-Glutamate + 3-Methyl-2-oxobutanoate  (cytosol)

3. L-Isoleucine:2-oxoglutarate aminotransferase, EC 2.6.1.42
   2-Oxoglutarate + L-Isoleucine <=> L-Glutamate + 3MOP  (cytosol)